Cell wall organisation > hemicellulose > mixed-linked glucan > D-glucan synthase (CSLH)
Lolium perenne, MapMan bin assignment (PLAZA 5.0)

Identifier: 21.2.4.2
Parent bin: Cell wall organisation > hemicellulose > mixed-linked glucan

Genes assigned to this bin (2):
- V3.Lp_chr2_0G16786
- V3.Lp_chr2_0G16792
